Biosynthesis of siderophore group nonribosomal peptides - Myxococcus sp. MxC21-1
KEGG pathway myx01053
Organism: Myxococcus sp. MxC21-1 (Prokaryotes > Bacteria > Myxococcota > Myxococcus)
Derived from the reference map by orthology, which does not show that the pathway is active here.
Class: Metabolism > Metabolism of terpenoids and polyketides

Reactions
Chorismate <=> Isochorismate (R01717, EC 5.4.4.2). Catalysed by isochorismate synthase: dhbC (QEG98_19490); menaquinone-specific isochorismate synthase: QEG98_18910.
Isochorismate => (2S,3S)-2,3-Dihydro-2,3-dihydroxybenzoate. Isochorismate + H2O <=> (2S,3S)-2,3-Dihydro-2,3-dihydroxybenzoate + Pyruvate (R03037, EC 3.3.2.1). Catalysed by bifunctional isochorismate lyase / aryl carrier protein: QEG98_19480.
(2S,3S)-2,3-Dihydro-2,3-dihydroxybenzoate => 2,3-Dihydroxybenzoate. (2S,3S)-2,3-Dihydro-2,3-dihydroxybenzoate + NAD+ <=> 2,3-Dihydroxybenzoate + NADH + H+ (R01505, EC 1.3.1.28). Catalysed by 2,3-dihydro-2,3-dihydroxybenzoate dehydrogenase: QEG98_19495.
2,3-Dihydroxybenzoate => Enterochelin. 6 ATP + 3 2,3-Dihydroxybenzoate + 3 L-Serine <=> Enterochelin + 6 AMP + 6 Diphosphate (R07644, EC 6.3.2.14). Catalysed by bifunctional isochorismate lyase / aryl carrier protein: QEG98_19480; 2,3-dihydroxybenzoate---[aryl-carrier protein] ligase: QEG98_19485.

Other genes on the map
mxcL (QEG98_19455): myxochelin B biosynthesis transaminase MxcL [K15681]
